# Nucleotide metabolism > purines > ribonucleotide (RN) anabolism > aminoimidazole RN synthase

Organism: Capsicum annuum
Source: MapMan bin assignment (PLAZA 5.0)

Genes assigned to this bin (2):
- CAN.G405.2
- CAN.G630.85

Identifier: 6.1.1.5
Parent bin: Nucleotide metabolism > purines > ribonucleotide (RN) anabolism
